Organism: Maritalea myrionectae HL2708#5, genome GCF_003433515.1 (Alphaproteobacteria); 21 of 21 orthologous groups of one pathway present.

- RpsA, Ribosomal protein S1 (COG0539): MXMO3_RS16910 (WP_027835570.1, 564 aa)
- RpsB, Ribosomal protein S2 (COG0052): MXMO3_RS10160 (WP_117395793.1, 354 aa)
- RpsC, Ribosomal protein S3 (COG0092): MXMO3_RS09225 (WP_027835111.1, 240 aa)
- RpsD, Ribosomal protein S4 or related protein (COG0522): MXMO3_RS07870 (WP_027834310.1, 205 aa)
- RpsE, Ribosomal protein S5 (COG0098): MXMO3_RS09280 (WP_027835122.1, 180 aa)
- RpsF, Ribosomal protein S6 (COG0360): MXMO3_RS12165 (WP_036220686.1, 119 aa)
- RpsG, Ribosomal protein S7 (COG0049): MXMO3_RS09175 (WP_027836111.1, 156 aa)
- RpsH, Ribosomal protein S8 (COG0096): MXMO3_RS09265 (WP_027835119.1, 132 aa)
- RpsI, Ribosomal protein S9 (COG0103): MXMO3_RS11175 (WP_036222633.1, 162 aa)
- RpsJ, Ribosomal protein S10 (COG0051): MXMO3_RS09190 (WP_027835105.1, 102 aa)
- RpsK, Ribosomal protein S11 (COG0100): MXMO3_RS09310 (WP_027835128.1, 128 aa)
- RpsL, Ribosomal protein S12 (COG0048): MXMO3_RS09170 (WP_027836110.1, 123 aa)
- RpsM, Ribosomal protein S13 (COG0099): MXMO3_RS09305 (WP_027835127.1, 122 aa)
- RpsN, Ribosomal protein S14 (COG0199): MXMO3_RS09260 (WP_027835118.1, 101 aa)
- RpsO, Ribosomal protein S15P/S13E (COG0184): MXMO3_RS00970 (WP_027835741.1, 89 aa)
- RpsP, Ribosomal protein S16 (COG0228): MXMO3_RS01615 (WP_117394729.1, 132 aa)
- RpsQ, Ribosomal protein S17 (COG0186): MXMO3_RS09240 (WP_027835114.1, 77 aa)
- RpsR, Ribosomal protein S18 (COG0238): MXMO3_RS12170 (WP_027833388.1, 82 aa)
- RpsS, Ribosomal protein S19 (COG0185): MXMO3_RS09215 (WP_027835109.1, 92 aa)
- RpsT, Ribosomal protein S20 (COG0268): MXMO3_RS00875 (WP_027835724.1, 88 aa)
- RpsU, Ribosomal protein S21 (COG0828): MXMO3_RS03795 (WP_027835000.1, 71 aa)

Pathway or system: Ribosome 30S subunit.
